# Photosynthesis > photophosphorylation > chlororespiration > NADH dehydrogenase-like (NDH) complex > electron donor-binding subcomplex E > component NdhV

Organism: Secale cereale
Source: MapMan bin assignment (PLAZA 5.0)

Genes assigned to this bin (1):
- GWHGASIY007376

Identifier: 1.1.8.1.5.4
Parent bin: Photosynthesis > photophosphorylation > chlororespiration > NADH dehydrogenase-like (NDH) complex > electron donor-binding subcomplex E
